# Chlorocyclohexane and chlorobenzene degradation - Paraconexibacter sp. AEG42_29
KEGG pathway parq00361
Organism: Paraconexibacter sp. AEG42_29 (Prokaryotes > Bacteria > Actinomycetota > Paraconexibacter)
Genes are placed on KEGG's reference pathway by orthology. The organism may not use every step.
Only part of this genome's gene assignments is listed here.
Class: Metabolism > Xenobiotics biodegradation and metabolism

Reactions:
1,3,4,6-Tetrachloro-1,4-cyclohexadiene => 2,4,5-Trichloro-2,5-cyclohexadiene-1-ol. 1,3,4,6-Tetrachloro-1,4-cyclohexadiene + H2O <=> 2,4,5-Trichloro-2,5-cyclohexadiene-1-ol + Hydrochloric acid (R05369, EC 3.8.1.5). Catalysed by haloalkane dehalogenase: dhmA_2 (DSM112329_02095), dhmA_3 (DSM112329_02297).
2,4,5-Trichloro-2,5-cyclohexadiene-1-ol => 2,5-Dichloro-2,5-cyclohexadiene-1,4-diol. 2,4,5-Trichloro-2,5-cyclohexadiene-1-ol + H2O <=> 2,5-Dichloro-2,5-cyclohexadiene-1,4-diol + Hydrochloric acid (R05370, EC 3.8.1.5). Catalysed by haloalkane dehalogenase: dhmA_2, dhmA_3.
4-Chlorocatechol => 5-Chloro-2-hydroxymuconic semialdehyde. 4-Chlorocatechol + Oxygen <=> 5-Chloro-2-hydroxymuconic semialdehyde (R05406, EC 1.13.11.2). Catalysed by catechol 2,3-dioxygenase: bphC_1 (DSM112329_00837); catechol 2,3-dioxygenase: catE_1 (DSM112329_01224), catE_2 (DSM112329_01225).
beta-1,2,3,4,5,6-Hexachlorocyclohexane => beta-2,3,4,5,6-Pentachlorocyclohexanol. beta-1,2,3,4,5,6-Hexachlorocyclohexane + H2O <=> beta-2,3,4,5,6-Pentachlorocyclohexanol + Hydrochloric acid (R07669, EC 3.8.1.5). Catalysed by haloalkane dehalogenase: dhmA_2, dhmA_3.
beta-2,3,4,5,6-Pentachlorocyclohexanol => beta-2,3,5,6-Tetrachloro-1,4-cyclohexanediol. beta-2,3,4,5,6-Pentachlorocyclohexanol + H2O <=> beta-2,3,5,6-Tetrachloro-1,4-cyclohexanediol + Hydrochloric acid (R07670, EC 3.8.1.5). Catalysed by haloalkane dehalogenase: dhmA_2, dhmA_3.
